A KEGG organism pathway
Organism: Nocardia arthritidis (Prokaryotes > Bacteria > Actinomycetota > Nocardia)
Projected from a reference pathway through KEGG orthologs, so not all of it need apply to this organism.
Only part of this genome's gene assignments is listed here.

Reactions:
Dimethylallyl diphosphate + Isopentenyl diphosphate <=> Diphosphate + Geranyl diphosphate (R01658, EC 2.5.1.1). Catalysed by geranylgeranyl diphosphate synthase, type I: F5544_04370, F5544_15125, F5544_16730, F5544_16740.
Geranyl diphosphate + Isopentenyl diphosphate <=> Diphosphate + trans,trans-Farnesyl diphosphate (R02003, EC 2.5.1.10). Catalysed by geranylgeranyl diphosphate synthase, type I: F5544_04370, F5544_15125, F5544_16730, F5544_16740.
trans,trans-Farnesyl diphosphate + Isopentenyl diphosphate <=> Diphosphate + Geranylgeranyl diphosphate (R02061, EC 2.5.1.29). Catalysed by geranylgeranyl diphosphate synthase, type I: F5544_04370, F5544_15125, F5544_16730, F5544_16740.

The pathway described above: Biosynthesis of various other secondary metabolites - Nocardia arthritidis
KEGG pathway nah00997
Class: Metabolism > Biosynthesis of other secondary metabolites
